One subsystem of EMBL GEMs Micromonospora nigra DSM 43818, a genome-scale metabolic model of Micromonospora nigra DSM 43818: 15 reactions and 17 genes.
The model file names no subsystems; reactions are grouped by the subsystem or pathway that their identifiers have in BiGG, VMH, KEGG or MetaCyc, so a group may be only a fragment of its pathway.

reaction | equation | compartment | EC | gene rule | PMID
Allantoate amidinohydrolase  reversible | Allantoate + H2O <-> (-)-Ureidoglycolate + Urea | cytosol | 3.5.3.4 | WP_091084380.1 | -
Phosphoribosylpyrophosphate synthetase | ATP + Alpha-D-Ribose 5-phosphate <-> AMP + H+ + 5-Phospho-alpha-D-ribose 1-diphosphate | cytosol | 2.7.6.1 | WP_091078787.1 or WP_091083210.1 | -
ATP phosphoribosyltransferase | ATP + 5-Phospho-alpha-D-ribose 1-diphosphate -> Diphosphate + 1-(5-Phosphoribosyl)-ATP | cytosol | 2.4.2.17 | WP_091087487.1 | -
Phosphoribosyl-ATP pyrophosphatase | H2O + 1-(5-Phosphoribosyl)-ATP -> H+ + Diphosphate + 1-(5-Phosphoribosyl)-AMP | cytosol | 3.6.1.31 | WP_091091480.1 | -
Phosphoribosyl-AMP cyclohydrolase | H2O + 1-(5-Phosphoribosyl)-AMP -> 1-(5-Phosphoribosyl)-5-[(5-phosphoribosylamino)methylideneamino]imidazole-4-carboxamide | cytosol | 3.5.4.19 | WP_091089841.1 | -
1-(5-phosphoribosyl)-5-[(5-phosphoribosylamino)methylideneamino)imidazole-4-carboxamide isomerase | 1-(5-Phosphoribosyl)-5-[(5-phosphoribosylamino)methylideneamino]imidazole-4-carboxamide <-> 5-[(5-phospho-1-deoxyribulos-1-ylamino)methylideneamino]-1-(5-phosphoribosyl)imidazole-4-carboxamide | cytosol | 5.3.1.16 | WP_091076566.1 | -
Imidazole-glycerol-3-phosphate synthase | L-Glutamine + 5-[(5-phospho-1-deoxyribulos-1-ylamino)methylideneamino]-1-(5-phosphoribosyl)imidazole-4-carboxamide -> 5-Amino-1-(5-Phospho-D-ribosyl)imidazole-4-carboxamide + D-erythro-1-(Imidazol-4-yl)glycerol 3-phosphate + L-Glutamate + H+ | cytosol | 4.1.3.- | WP_091076554.1 | -
Imidazoleglycerol-phosphate dehydratase | D-erythro-1-(Imidazol-4-yl)glycerol 3-phosphate -> H2O + 3-(Imidazol-4-yl)-2-oxopropyl phosphate | cytosol | 4.2.1.19 | WP_091076581.1 | -
Histidinol-phosphate transaminase | L-Glutamate + 3-(Imidazol-4-yl)-2-oxopropyl phosphate -> 2-Oxoglutarate + L-Histidinol phosphate | cytosol | 2.6.1.9 | WP_091076584.1 or WP_091078083.1 or WP_091080090.1 | -
Histidinol-phosphatase | H2O + L-Histidinol phosphate -> L-Histidinol + Phosphate | cytosol | 3.1.3.15 | WP_091079598.1 | -
Histidinol dehydrogenase | H2O + L-Histidinol + 2 NAD+ -> 3 H+ + L-Histidine + 2 NADH | cytosol | 1.1.1.23 | WP_091076588.1 | -
Histidase r | L-Histidine -> Ammonium + Urocanate | cytosol | 4.3.1.3 | WP_091091084.1 | -
Urocanase | H2O + Urocanate -> 4-Imidazolone-5-propanoate | cytosol | 4.2.1.49 | WP_091084385.1 | -
Imidazolonepropionase | H2O + 4-Imidazolone-5-propanoate -> H+ + N-Formimidoyl-L-glutamate | cytosol | 3.5.2.7 | WP_091091086.1 | -
Formimidoylglutamase | H+ + H2O + N-Formimidoyl-L-glutamate -> L-Glutamate + Formamide | cytosol | 3.5.3.8 | - | -

Genes: WP_091084380.1, WP_091087487.1, WP_091091084.1, WP_091076588.1, WP_091079598.1, WP_091076584.1, WP_091078083.1, WP_091080090.1, WP_091076554.1, WP_091076581.1, WP_091091086.1, WP_091089841.1, WP_091091480.1, WP_091076566.1, WP_091078787.1, WP_091083210.1, WP_091084385.1

Subsystem: Histidine metabolism